Propanoate degradation in Candidatus Nanopelagicus abundans

Class: Organic acid metabolism. Proteins placed by automatic annotation (unreviewed entries).

Member: aconitate hydratase (EC 4.2.1.3); 2-methylisocitrate dehydratase (EC 4.2.1.99). Genes: B1sIIB91_02280 (A0A249L3T1)
  citrate = D-threo-isocitrate [RHEA:10336]
  (2S,3R)-3-hydroxybutane-1,2,3-tricarboxylate = 2-methyl-cis-aconitate + H2O [RHEA:17941]
Member: 3-isopropylmalate dehydratase (EC 4.2.1.33). Genes: leuC (B1sIIB91_03840, A0A249L4X4)
  (2R,3S)-3-isopropylmalate = (2S)-2-isopropylmalate [RHEA:32287]
